A KEGG organism pathway
Organism: Virgibacillus necropolis (Prokaryotes > Bacteria > Bacilli > Virgibacillus)
Derived from the reference map by orthology, which does not show that the pathway is active here.

## Reactions
  di-trans,poly-cis-Undecaprenyl diphosphate => di-trans,poly-cis-Undecaprenyl phosphate. di-trans,poly-cis-Undecaprenyl diphosphate + H2O <=> di-trans,poly-cis-Undecaprenyl phosphate + Orthophosphate (R05627, EC 3.6.1.27). Catalysed by undecaprenyl-diphosphatase: CFK40_07130, CFK40_16665.
  UDP-N-acetyl-D-glucosamine + di-trans,poly-cis-Undecaprenyl phosphate => N-Acetyl-alpha-D-glucosaminyl-diphospho-ditrans,octacis-undecaprenol. UDP-N-acetyl-D-glucosamine + di-trans,poly-cis-Undecaprenyl phosphate <=> N-Acetyl-alpha-D-glucosaminyl-diphospho-ditrans,octacis-undecaprenol + UMP (R12859, EC 2.7.8.33). Catalysed by UDP-GlcNAc:undecaprenyl-phosphate/decaprenyl-phosphate GlcNAc-1-phosphate transferase: CFK40_03360, CFK40_03380, CFK40_03475.
  N-Acetyl-alpha-D-glucosaminyl-diphospho-ditrans,octacis-undecaprenol + UDP-N-acetyl-D-mannosamine => N-Acetyl-beta-D-mannosaminyl-(1->4)-N-acetyl-alpha-D-glucosaminyl-diphospho-ditrans,octacis-undecaprenol. UDP-N-acetyl-D-mannosamine + N-Acetyl-alpha-D-glucosaminyl-diphospho-ditrans,octacis-undecaprenol <=> N-Acetyl-beta-D-mannosaminyl-(1->4)-N-acetyl-alpha-D-glucosaminyl-diphospho-ditrans,octacis-undecaprenol + UDP (R06129, EC 2.4.1.187). Catalysed by N-acetylglucosaminyldiphosphoundecaprenol N-acetyl-beta-D-mannosaminyltransferase: CFK40_03405.
  N-Acetyl-beta-D-mannosaminyl-(1->4)-N-acetyl-alpha-D-glucosaminyl-diphospho-ditrans,octacis-undecaprenol + CDP-glycerol => 4-O-[(2R)-1-Glycerophospho]-N-acetyl-beta-D-mannosaminyl-(1->4)-N-acetyl-alpha-D-glucosaminyl-diphospho-ditrans,octacis-undecaprenol. CDP-glycerol + N-Acetyl-beta-D-mannosaminyl-(1->4)-N-acetyl-alpha-D-glucosaminyl-diphospho-ditrans,octacis-undecaprenol <=> CMP + 4-O-[(2R)-1-Glycerophospho]-N-acetyl-beta-D-mannosaminyl-(1->4)-N-acetyl-alpha-D-glucosaminyl-diphospho-ditrans,octacis-undecaprenol (R12860, EC 2.7.8.44). Catalysed by teichoic acid glycerol-phosphate primase: CFK40_03410.
  CDP-glycerol + 4-O-[(2R)-1-Glycerophospho]-N-acetyl-beta-D-mannosaminyl-(1->4)-N-acetyl-alpha-D-glucosaminyl-diphospho-ditrans,octacis-undecaprenol => PolyGroP-WTA. n CDP-glycerol + 4-O-[(2R)-1-Glycerophospho]-N-acetyl-beta-D-mannosaminyl-(1->4)-N-acetyl-alpha-D-glucosaminyl-diphospho-ditrans,octacis-undecaprenol <=> n CMP + PolyGroP-WTA (R12861, EC 2.7.8.12). Catalysed by CDP-glycerol glycerophosphotransferase: CFK40_03435.
  UDP-N-acetyl-alpha-D-glucosamine => UDP-2-acetamido-4-dehydro-2,6-dideoxyglucose. UDP-N-acetyl-alpha-D-glucosamine <=> UDP-2-acetamido-4-dehydro-2,6-dideoxyglucose + H2O (R10266, EC 4.2.1.135). Catalysed by UDP-N-acetylglucosamine 4,6-dehydratase: CFK40_03985, CFK40_13735.
  UDP-D-glucose + 1,2-Diacyl-sn-glycerol => beta-Glc-DAG. UDP-D-glucose + 1,2-Diacyl-sn-glycerol <=> UDP + beta-Glc-DAG (R12898, EC 2.4.1.315). Catalysed by processive 1,2-diacylglycerol beta-glucosyltransferase: CFK40_16180.
  UDP-D-glucose + beta-Glc-DAG => Glc2-DAG. UDP-D-glucose + beta-Glc-DAG <=> UDP + Glc2-DAG (R12899, EC 2.4.1.315). Catalysed by processive 1,2-diacylglycerol beta-glucosyltransferase: CFK40_16180.
  Phosphatidylglycerol + Glc2-DAG => GroP-Glc2DAG. Phosphatidylglycerol + Glc2-DAG <=> 1,2-Diacyl-sn-glycerol + GroP-Glc2DAG (R12900, EC 2.7.8.20). Catalysed by lipoteichoic acid synthase: CFK40_00005, CFK40_09535, CFK40_16420.
  Phosphatidylglycerol + GroP-Glc2DAG => Polyglycerolphosphate lipoteichoic acid. n Phosphatidylglycerol + GroP-Glc2DAG <=> n 1,2-Diacyl-sn-glycerol + Polyglycerolphosphate lipoteichoic acid (R12901). Catalysed by lipoteichoic acid synthase: CFK40_00005, CFK40_09535, CFK40_16420.
  Phosphatidylglycerol + GroP-Gal-Glc-DAG => Polyglycerolphosphate lipoteichoic acid. n Phosphatidylglycerol + GroP-Gal-Glc-DAG <=> n 1,2-Diacyl-sn-glycerol + Polyglycerolphosphate lipoteichoic acid (R12813). Catalysed by lipoteichoic acid synthase: CFK40_00005, CFK40_09535, CFK40_16420.

The pathway described above: Teichoic acid biosynthesis - Virgibacillus necropolis
KEGG pathway vne00552
Class: Metabolism > Glycan biosynthesis and metabolism
